Cysteine and methionine metabolism - Microcystis panniformis
KEGG pathway mpk00270
Organism: Microcystis panniformis (Prokaryotes > Bacteria > Cyanobacteriota > Microcystis)
The steps and any description are KEGG's general ones. This genome's genes are matched to them by orthology.
Class: Metabolism > Amino acid metabolism

## Cysteine biosynthesis, serine => cysteine (module M00021, complete in this genome)
1. L-Serine <=> O-Acetyl-L-serine. L-Serine + Acetyl-CoA <=> O-Acetyl-L-serine + CoA (R00586, EC 2.3.1.30). Catalysed by serine O-acetyltransferase: VL20_3172, VL20_6033.
2. O-Acetyl-L-serine + Hydrogen sulfide => L-Cysteine. O-Acetyl-L-serine + Hydrogen sulfide <=> L-Cysteine + Acetate (R00897, EC 2.5.1.47). Catalysed by cysteine synthase: VL20_1666, VL20_2447, VL20_2675.

## Methionine salvage pathway (module M00034, partly present)
1. L-Methionine => S-Adenosyl-L-methionine. Orthophosphate + Diphosphate + S-Adenosyl-L-methionine <=> ATP + L-Methionine + H2O (R00177, EC 2.5.1.6). Catalysed by S-adenosylmethionine synthetase: VL20_6010.
2. S-Adenosyl-L-methionine => S-Adenosylmethioninamine. S-Adenosyl-L-methionine + H+ <=> S-Adenosylmethioninamine + CO2 (R00178, EC 4.1.1.50). Catalysed by S-adenosylmethionine decarboxylase: VL20_3777.
3. S-Adenosylmethioninamine => 5'-Methylthioadenosine. S-Adenosylmethioninamine + Putrescine <=> 5'-Methylthioadenosine + Spermidine (R01920, EC 2.5.1.16). Catalysed by spermidine synthase: VL20_217.
4. 5'-Methylthioadenosine => 5-Methylthio-D-ribose. Reaction R01401. No gene is listed for this step.
5. 5-Methylthio-D-ribose => S-Methyl-5-thio-D-ribose 1-phosphate. Reaction R04143. No gene is listed for this step.
* Alternative to steps 4-5: 5'-Methylthioadenosine => S-Methyl-5-thio-D-ribose 1-phosphate. 5'-Methylthioadenosine + Orthophosphate <=> Adenine + S-Methyl-5-thio-D-ribose 1-phosphate (R01402, EC 2.4.2.28). Catalysed by 5'-methylthioadenosine phosphorylase: VL20_6071; purine-nucleoside/S-methyl-5'-thioadenosine phosphorylase / adenosine deaminase: VL20_1549.
6. S-Methyl-5-thio-D-ribose 1-phosphate <=> S-Methyl-5-thio-D-ribulose 1-phosphate (R04420, EC 5.3.1.23). Catalysed by methylthioribose-1-phosphate isomerase: VL20_5538.
7. S-Methyl-5-thio-D-ribulose 1-phosphate => 2,3-Diketo-5-methylthiopentyl-1-phosphate. S-Methyl-5-thio-D-ribulose 1-phosphate <=> 2,3-Diketo-5-methylthiopentyl-1-phosphate + H2O (R07392, EC 4.2.1.109). Catalysed by methylthioribulose-1-phosphate dehydratase: VL20_3469.
8. 2,3-Diketo-5-methylthiopentyl-1-phosphate <=> 2-Hydroxy-3-keto-5-methylthiopentenyl-1-phosphate (R07393, EC 5.3.2.5). Catalysed by 2,3-diketo-5-methylthiopentyl-1-phosphate enolase: VL20_1894.
9. 2-Hydroxy-3-keto-5-methylthiopentenyl-1-phosphate => 1,2-Dihydroxy-5-(methylthio)pent-1-en-3-one. 2-Hydroxy-3-keto-5-methylthiopentenyl-1-phosphate + H2O <=> 1,2-Dihydroxy-5-(methylthio)pent-1-en-3-one + Orthophosphate (R07394, EC 3.1.3.87). Catalysed by 2-hydroxy-3-keto-5-methylthiopentenyl-1-phosphate phosphatase: VL20_1992.
10. 1,2-Dihydroxy-5-(methylthio)pent-1-en-3-one => 4-Methylthio-2-oxobutanoic acid. 1,2-Dihydroxy-5-(methylthio)pent-1-en-3-one + Oxygen <=> 4-Methylthio-2-oxobutanoic acid + Formate (R07364, EC 1.13.11.54). Catalysed by 1,2-dihydroxy-3-keto-5-methylthiopentene dioxygenase: VL20_5991.
11. 4-Methylthio-2-oxobutanoic acid => L-Methionine. Reaction R07396 or R12507. No gene is listed for this step.

## Methionine biosynthesis, aspartate => homoserine => methionine (module M00017, partly present)
1. L-Aspartate => 4-Phospho-L-aspartate. ATP + L-Aspartate <=> ADP + 4-Phospho-L-aspartate (R00480, EC 2.7.2.4). Catalysed by aspartate kinase: VL20_2793.
2. 4-Phospho-L-aspartate => L-Aspartate 4-semialdehyde. L-Aspartate 4-semialdehyde + Orthophosphate + NADP+ <=> 4-Phospho-L-aspartate + NADPH + H+ (R02291, EC 1.2.1.11). Catalysed by aspartate-semialdehyde dehydrogenase: VL20_2097.
3. L-Aspartate 4-semialdehyde <=> L-Homoserine. L-Homoserine + NAD+ <=> L-Aspartate 4-semialdehyde + NADH + H+ (R01773, EC 1.1.1.3). Catalysed by homoserine dehydrogenase: VL20_835. Alternatively: L-Homoserine + NADP+ <=> L-Aspartate 4-semialdehyde + NADPH + H+ (R01775, EC 1.1.1.3). Catalysed by homoserine dehydrogenase: VL20_835.
4. L-Homoserine <=> O-Succinyl-L-homoserine. Reaction R01777. No gene is listed for this step.
5. O-Succinyl-L-homoserine => L-Cystathionine. Reaction R03260. No gene is listed for this step.
6. From the product of step 3: L-Homoserine => O-Phospho-L-homoserine. ATP + L-Homoserine <=> ADP + O-Phospho-L-homoserine (R01771, EC 2.7.1.39). Catalysed by homoserine kinase: VL20_1356.
7. O-Phospho-L-homoserine => L-Cystathionine. Reaction R13363. No gene is listed for this step.
8. L-Cystathionine => L-Homocysteine. Reaction R01286. No gene is listed for this step.
9. L-Homocysteine => L-Methionine. 5-Methyltetrahydrofolate + L-Homocysteine <=> Tetrahydrofolate + L-Methionine (R00946, EC 2.1.1.13). Catalysed by 5-methyltetrahydrofolate--homocysteine methyltransferase: VL20_5030.

## Methionine degradation (module M00035, partly present)
1. L-Methionine => S-Adenosyl-L-methionine. Reaction R00177 (VL20_6010), as in step 1 of module M00034.
2. S-Adenosyl-L-methionine => S-Adenosyl-L-homocysteine. S-Adenosyl-L-methionine + DNA cytosine <=> S-Adenosyl-L-homocysteine + 5-Methylcytosine in DNA (R04858, EC 2.1.1.37). Catalysed by DNA (cytosine-5)-methyltransferase 1: VL20_1455, VL20_1656, VL20_3046, VL20_3148, VL20_633, VL20_860, VL20_6376, VL20_4214, VL20_5268, VL20_5285.
3. S-Adenosyl-L-homocysteine => L-Homocysteine. S-Adenosyl-L-homocysteine + H2O <=> Adenosine + L-Homocysteine (R00192, EC 3.13.2.1). Catalysed by adenosylhomocysteinase: VL20_2970.
4. L-Serine + L-Homocysteine => L-Cystathionine. Reaction R01290. No gene is listed for this step.

## Further reactions
* 1,2-Dihydroxy-5-(methylthio)pent-1-en-3-one => 3-(Methylthio)propanoate. 1,2-Dihydroxy-5-(methylthio)pent-1-en-3-one + Oxygen <=> 3-(Methylthio)propanoate + Formate + CO (R07363, EC 1.13.11.53). Catalysed by 1,2-dihydroxy-3-keto-5-methylthiopentene dioxygenase: VL20_5991.
* L-Aspartate 4-semialdehyde => L-Homocysteine. Hydrogen sulfide + L-Aspartate 4-semialdehyde + 2 Reduced ferredoxin + 2 H+ <=> L-Homocysteine + H2O + 2 Oxidized ferredoxin (R12505, EC 2.8.1.16). Catalysed by L-aspartate semialdehyde sulfurtransferase: VL20_3116; L-aspartate semialdehyde sulfurtransferase ferredoxin: VL20_6272.
* 2-Oxobutanoate <=> (S)-2-Aminobutanoate. (S)-2-Aminobutanoate + 2-Oxoglutarate <=> 2-Oxobutanoate + L-Glutamate (R10991, EC 2.6.1.42). Catalysed by branched-chain amino acid aminotransferase: VL20_5615.
* gamma-L-Glutamyl-L-2-aminobutyrate => Ophthalmate. ATP + gamma-L-Glutamyl-L-2-aminobutyrate + Glycine <=> ADP + Orthophosphate + Ophthalmate (R10994, EC 6.3.2.3). Catalysed by glutathione synthase: VL20_122.
* 3-Sulfino-L-alanine => 3-Sulfinylpyruvate. 3-Sulfino-L-alanine + 2-Oxoglutarate <=> 3-Sulfinylpyruvate + L-Glutamate (R02619, EC 2.6.1.1). Catalysed by aspartate aminotransferase: VL20_3135.
* Mercaptopyruvate => 3-Mercaptolactate. 3-Mercaptolactate + NAD+ <=> Mercaptopyruvate + NADH + H+ (R03104, EC 1.1.1.27). Catalysed by L-lactate dehydrogenase: VL20_1290.
* Mercaptopyruvate => Pyruvate. Mercaptopyruvate + Thioredoxin <=> Hydrogen sulfide + Pyruvate + Thioredoxin disulfide (R03105, EC 2.8.1.2). Catalysed by thiosulfate/3-mercaptopyruvate sulfurtransferase: VL20_1671, VL20_667.
* L-Cysteine <=> Mercaptopyruvate. L-Cysteine + 2-Oxoglutarate <=> Mercaptopyruvate + Glutamate (R00896, EC 2.6.1.1). Catalysed by aspartate aminotransferase: VL20_3135.
* L-Cysteate <=> 3-Sulfopyruvate. L-Cysteate + 2-Oxoglutarate <=> 3-Sulfopyruvate + L-Glutamate (R02433, EC 2.6.1.1). Catalysed by aspartate aminotransferase: VL20_3135.
* 3-Phosphonooxypyruvate <=> 3-Phospho-D-glycerate. 3-Phospho-D-glycerate + NAD+ <=> 3-Phosphonooxypyruvate + NADH + H+ (R01513, EC 1.1.1.95). Catalysed by D-3-phosphoglycerate dehydrogenase / 2-oxoglutarate reductase: VL20_5860.
* O-Phospho-L-serine => L-Cysteine. O-Phospho-L-serine + Hydrogen sulfide <=> L-Cysteine + Orthophosphate (R07274, EC 2.5.1.47). Catalysed by cysteine synthase: VL20_1666, VL20_2447, VL20_2675.
* L-Methionine S-oxide => L-Methionine. L-Methionine + Thioredoxin disulfide + H2O <=> L-Methionine S-oxide + Thioredoxin (R02025, EC 1.8.4.14). Catalysed by L-methionine (R)-S-oxide reductase: VL20_4321.

## Modules complete in this genome
* Cysteine biosynthesis, serine => cysteine (M00021)
